Gut microbiome atlas model msp_1261: Selenocompound metabolism
Organism: unclassified Clostridiales 2 (metagenomic species pangenome msp_1261)
3 reactions.
The model file names no subsystems; reactions are grouped by the subsystem or pathway that their identifiers have in BiGG, VMH, KEGG or MetaCyc, so a group may be only a fragment of its pathway.

1. Selenomethionine methanethiol-lyase (deaminating) (rxn03263), EC 4.4.1.11
   H2O + Selenomethionine <-> NH3 + 2-Oxobutyrate + Methaneselenol  (cytosol)

2. Selenocystathionine L-homocysteine-lyase (deaminating) (rxn03379), EC 4.4.1.8
   H2O + Selenocystathionine -> NH3 + Pyruvate + Selenohomocysteine  (cytosol)

3. Hydrogen selenide:NADP+ oxidoreductase (rxn11571), EC 1.8.1.-
   3 NADPH + 3 H+ + Selenite -> 3 H2O + 3 NADP + Selenide  (cytosol)